A KEGG organism pathway
Organism: Roseovarius phycicola (Prokaryotes > Bacteria > Alphaproteobacteria > Roseovarius)
Projected from a reference pathway through KEGG orthologs, so not all of it need apply to this organism.
Only part of this genome's gene assignments is listed here.

[Reaction sequence 1 (genes listed for only part of it)]
(1) Acetyl-CoA => Malonyl-CoA. ATP + Acetyl-CoA + HCO3- <=> ADP + Orthophosphate + Malonyl-CoA (R00742, EC 6.4.1.2). Catalysed by acetyl-CoA carboxylase carboxyl transferase subunit alpha: RZ517_17735; acetyl-CoA carboxylase carboxyl transferase subunit beta: accD (RZ517_03435); acetyl-CoA carboxylase biotin carboxyl carrier protein: accB (RZ517_12885).
(2) Malonyl-CoA => 3-Oxopropanoate. Reaction R00740.
(3) 3-Oxopropanoate => 3-Hydroxypropanoate. Reaction R09289.
(4) 3-Hydroxypropanoate => 3-Hydroxypropionyl-CoA. Reaction R09286.
(5) 3-Hydroxypropionyl-CoA => Propenoyl-CoA. Reaction R03045.
(6) Propenoyl-CoA => Propanoyl-CoA. Reaction R00919.
(7) Propanoyl-CoA => (S)-Methylmalonyl-CoA. Reaction R01859.
(8) (S)-Methylmalonyl-CoA => (R)-Methylmalonyl-CoA. (R)-Methylmalonyl-CoA <=> (S)-Methylmalonyl-CoA (R02765, EC 5.1.99.1). Catalysed by methylmalonyl-CoA/ethylmalonyl-CoA epimerase: mce (RZ517_15455).
(9) (R)-Methylmalonyl-CoA <=> Succinyl-CoA (R00833, EC 5.4.99.2). Catalysed by methylmalonyl-CoA mutase: scpA (RZ517_07400).
(10) Succinyl-CoA => Succinate. Reaction R00406.
(11) Succinate <=> Fumarate. Quinone + Succinate <=> Hydroquinone + Fumarate (R02164, EC 1.3.5.1). Catalysed by succinate dehydrogenase flavoprotein subunit: sdhA (RZ517_01800); succinate dehydrogenase iron-sulfur subunit: RZ517_01790; succinate dehydrogenase cytochrome b subunit: sdhC (RZ517_01810); succinate dehydrogenase membrane anchor subunit: sdhD (RZ517_01805); succinate dehydrogenase iron-sulfur subunit: RZ517_05120; succinate dehydrogenase subunit D: sdhC (RZ517_05130).
(12) Fumarate <=> (S)-Malate. (S)-Malate <=> Fumarate + H2O (R01082, EC 4.2.1.2). Catalysed by fumarate hydratase, class II: fumC (RZ517_09565).
(13) (S)-Malate => L-Malyl-CoA. Reaction R00406.
(14) L-Malyl-CoA <=> Acetyl-CoA + Glyoxylate (R00473, EC 4.1.3.24). Catalysed by malyl-CoA/(S)-citramalyl-CoA lyase: RZ517_03050.
(15) From the product of step 6: Propanoyl-CoA => L-erythro-3-Methylmalyl-CoA. Propanoyl-CoA + Glyoxylate <=> L-erythro-3-Methylmalyl-CoA (R00934, EC 4.1.3.24). Catalysed by malyl-CoA/(S)-citramalyl-CoA lyase: RZ517_03050.
(16) L-erythro-3-Methylmalyl-CoA => 2-Methylfumaryl-CoA. L-erythro-3-Methylmalyl-CoA <=> 2-Methylfumaryl-CoA + H2O (R05076, EC 4.2.1.148). Catalysed by 2-methylfumaryl-CoA hydratase: RZ517_01820.
(17) 2-Methylfumaryl-CoA => 3-Methylfumaryl-CoA. Reaction R09283.
(18) 3-Methylfumaryl-CoA => (3S)-Citramalyl-CoA. 3-Methylfumaryl-CoA + H2O <=> (3S)-Citramalyl-CoA (R09282, EC 4.2.1.153). Catalysed by 3-methylfumaryl-CoA hydratase: RZ517_17185.
(19) (3S)-Citramalyl-CoA <=> Acetyl-CoA + Pyruvate (R00237, EC 4.1.3.25). Catalysed by malyl-CoA/(S)-citramalyl-CoA lyase: RZ517_03050.

[Reaction sequence 2 (genes listed for only part of it)]
(1) Acetyl-CoA => Pyruvate. 2 Reduced ferredoxin + Acetyl-CoA + CO2 + 2 H+ <=> 2 Oxidized ferredoxin + Pyruvate + CoA (R01196, EC 1.2.7.1). Catalysed by pyruvate ferredoxin oxidoreductase alpha subunit: RZ517_07770; pyruvate ferredoxin oxidoreductase beta subunit: RZ517_07775; pyruvate ferredoxin oxidoreductase gamma subunit: RZ517_07765.
(2) Pyruvate => Phosphoenolpyruvate. ATP + Pyruvate + Orthophosphate <=> AMP + Phosphoenolpyruvate + Diphosphate (R00206, EC 2.7.9.1). Catalysed by pyruvate, orthophosphate dikinase: ppdK (RZ517_07220).
(3) Phosphoenolpyruvate => Oxaloacetate. Reaction R00345.
* Alternative to steps 2-3: Pyruvate => Oxaloacetate. ATP + Pyruvate + HCO3- <=> ADP + Orthophosphate + Oxaloacetate (R00344, EC 6.4.1.1). Catalysed by pyruvate carboxylase: pyc (RZ517_06920).
(4) Oxaloacetate => (S)-Malate. (S)-Malate + NAD+ <=> Oxaloacetate + NADH + H+ (R00342, EC 1.1.1.37). Catalysed by malate dehydrogenase: mdh (RZ517_01845).
(5) (S)-Malate <=> Fumarate. Reaction R01082 (fumC), as in step 12 of reaction sequence 1.
(6) Fumarate <=> Succinate. Reaction R02164 (sdhA, RZ517_01790, sdhC, sdhD, RZ517_05120), as in step 11 of reaction sequence 1.
(7) Succinate => Succinyl-CoA. ATP + Succinate + CoA <=> ADP + Orthophosphate + Succinyl-CoA (R00405, EC 6.2.1.5). Catalysed by succinyl-CoA synthetase alpha subunit: sucD (RZ517_01860); succinyl-CoA synthetase beta subunit: sucC (RZ517_01855).
(8) Succinyl-CoA => 2-Oxoglutarate. Reaction R01197.
(9) 2-Oxoglutarate => Isocitrate. Isocitrate + NADP+ <=> 2-Oxoglutarate + CO2 + NADPH + H+ (R00267, EC 1.1.1.42). Catalysed by isocitrate dehydrogenase: RZ517_15435.
(10) Isocitrate => cis-Aconitate. Isocitrate <=> cis-Aconitate + H2O (R01900, EC 4.2.1.3). Catalysed by aconitate hydratase A / 2-methylisocitrate dehydratase: acnA (RZ517_03800).
(11) cis-Aconitate => Citrate. Citrate <=> cis-Aconitate + H2O (R01325, EC 4.2.1.3). Catalysed by aconitate hydratase A / 2-methylisocitrate dehydratase: acnA.
(12) Citrate => (3S)-Citryl-CoA. Reaction R01322.
(13) (3S)-Citryl-CoA => Oxaloacetate + Acetyl-CoA. Reaction R00354.

[Further reactions]
* Acetoacetyl-CoA => Acetyl-CoA. 2 Acetyl-CoA <=> CoA + Acetoacetyl-CoA (R00238, EC 2.3.1.9). Catalysed by acetyl-CoA C-acetyltransferase: RZ517_03580, RZ517_14320, RZ517_16215, RZ517_16785.
* Formate + Tetrahydrofolate => 10-Formyltetrahydrofolate. Tetrahydrofolate + Formate + ATP <=> ADP + Orthophosphate + 10-Formyltetrahydrofolate (R00943, EC 6.3.4.3). Catalysed by formate--tetrahydrofolate ligase: RZ517_14610.
* 10-Formyltetrahydrofolate => 5,10-Methenyltetrahydrofolate. 5,10-Methenyltetrahydrofolate + H2O <=> 10-Formyltetrahydrofolate + H+ (R01655, EC 3.5.4.9). Catalysed by methylenetetrahydrofolate dehydrogenase (NADP+) / methenyltetrahydrofolate cyclohydrolase: folD (RZ517_14605).
* 5,10-Methenyltetrahydrofolate => 5,10-Methylenetetrahydrofolate. 5,10-Methylenetetrahydrofolate + NADP+ <=> 5,10-Methenyltetrahydrofolate + NADPH (R01220, EC 1.5.1.5). Catalysed by methylenetetrahydrofolate dehydrogenase (NADP+) / methenyltetrahydrofolate cyclohydrolase: folD.
* 5,10-Methylenetetrahydrofolate => 5-Methyltetrahydrofolate. 5-Methyltetrahydrofolate + NAD+ <=> 5,10-Methylenetetrahydrofolate + NADH + H+ (R07168, EC 1.5.1.54). Catalysed by methylenetetrahydrofolate reductase (NADH): RZ517_08045, RZ517_09655, metF (RZ517_15035).
* Acetyl-CoA <=> Acetyl phosphate. Acetyl-CoA + Orthophosphate <=> CoA + Acetyl phosphate (R00230, EC 2.3.1.8). Catalysed by phosphate acetyltransferase: pta (RZ517_00065).
* Acetate => Acetyl-CoA. ATP + Acetate + CoA <=> AMP + Diphosphate + Acetyl-CoA (R00235, EC 6.2.1.1). Catalysed by acetyl-CoA synthetase: acs (RZ517_07630), RZ517_12235.

Name of this pathway: Carbon fixation pathways in prokaryotes - Roseovarius phycicola
KEGG pathway rphc00720
Class: Metabolism > Energy metabolism
